Lycopene biosynthesis in Synechococcus lacustris str. Tous

Class: Carotenoid biosynthesis. Proteins placed by automatic annotation (unreviewed entries).

Member: 9,9'-di-cis-zeta-carotene desaturase (EC 1.3.5.6). Genes: zds (C7K08_11740, A0A2P7EBX7)
  9,9'-di-cis-zeta-carotene + 2 a quinone = 7,7',9,9'-tetra-cis-lycopene + 2 a quinol [RHEA:30955]
Other members. Genes: pds (C7K08_09650, A0A2P7ED25)
